N-acetylmuramate degradation in Lactobacillus hominis DSM 23910 = CRBIP 24.179

Class: Amino-sugar metabolism. Proteins placed by automatic annotation (unreviewed entries).

Member: N-acetylmuramic acid 6-phosphate etherase (EC 4.2.1.126). Genes: murQ (BN55_04865, I7JV92)
  N-acetyl-D-muramate 6-phosphate + H2O = N-acetyl-D-glucosamine 6-phosphate + (R)-lactate [RHEA:26410]
